# Thermosporothrix sp. COM3

Carbohydrate-active enzymes of this genome, by CAZy family (locus or protein name [GenBank protein]).
Taxonomy ID: 2490863
Lineage: cellular organisms; Bacteria; Bacillati; Chloroflexota; Ktedonobacteria; Ktedonobacterales; Thermosporotrichaceae; Thermosporothrix; unclassified Thermosporothrix
Glycoside Hydrolases (GH) in 81 proteins; GlycosylTransferases (GT) in 79 proteins; Carbohydrate Esterases (CE) in 9 proteins; Auxiliary Activitys (AA) in 2 proteins; Carbohydrate-Binding Modules (CBM) in 24 proteins

GH1
  KTC_04710 [BBH85720.1]
  KTC_02180 [BBH85467.1]
  KTC_19050 [BBH87154.1]
  KTC_59340 [BBH91183.1]
  KTC_17240 [BBH86973.1]
GH2
  KTC_51380 [BBH90387.1]
  KTC_09780 [BBH86227.1]
  KTC_02950 [BBH85544.1]
GH3
  KTC_37380 [BBH88987.1]
  KTC_07730 [BBH86022.1]
  KTC_09860 [BBH86235.1]
  KTC_10890 [BBH86338.1]
  KTC_15090 [BBH86758.1]
  KTC_06440 [BBH85893.1]
GH4
  KTC_29330 [BBH88182.1]
  KTC_25970 (MelA) [BBH87846.1]
  KTC_55580 [BBH90807.1]
GH5
  KTC_22170 [BBH87466.1]
  KTC_54550 [BBH90704.1]
GH5+CBM2
  KTC_24390 [BBH87688.1]
GH5+CBM3
  KTC_24100 [BBH87659.1]
GH9+CBM3+CBM2
  KTC_17220 [BBH86971.1]
GH10
  KTC_22060 [BBH87455.1]
GH12+CBM2
  KTC_26530 [BBH87902.1]
GH13
  KTC_10330 [BBH86282.1]
  KTC_24200 [BBH87669.1]
GH13+CBM20
  KTC_24180 (AmyA) [BBH87667.1]
GH15
  KTC_03590 [BBH85608.1]
  KTC_58760 [BBH91125.1]
  KTC_38590 [BBH89108.1]
  KTC_61250 [BBH91374.1]
GH16+CBM56
  KTC_23830 [BBH87632.1]
GH18
  KTC_22050 [BBH87454.1]
GH18+CBM12
  KTC_16240 [BBH86873.1]
GH20
  KTC_08720 [BBH86121.1]
  KTC_21420 [BBH87391.1]
GH23
  KTC_22390 [BBH87488.1]
  KTC_64900 (fragment) [BBH91739.1]
  KTC_41910 [BBH89440.1]
GH29
  KTC_62900 [BBH91539.1]
  KTC_03180 [BBH85567.1]
  KTC_09530 [BBH86202.1]
GH30+CBM2
  KTC_26820 [BBH87931.1]
GH31
  KTC_24840 [BBH87733.1]
  KTC_30230 [BBH88272.1]
GH35
  KTC_08820 (LacZ) [BBH86131.1]
GH38
  KTC_47140 [BBH89963.1]
  KTC_63290 [BBH91578.1]
  KTC_03260 [BBH85575.1]
GH39
  KTC_47920 [BBH90041.1]
GH42
  KTC_24850 [BBH87734.1]
GH43+CBM42
  KTC_27300 [BBH87979.1]
GH48+CBM2
  KTC_24370 [BBH87686.1]
GH51
  KTC_16530 [BBH86902.1]
GH57
  KTC_47640 [BBH90013.1]
  KTC_41920 [BBH89441.1]
  KTC_30710 [BBH88320.1]
GH63
  KTC_19040 [BBH87153.1]
GH65
  KTC_32050 [BBH88454.1]
GH71+CBM13
  KTC_21200 [BBH87369.1]
GH74
  KTC_53860 (fragment) [BBH90635.1]
  KTC_24400 [BBH87689.1]
GH76
  KTC_26880 [BBH87937.1]
GH95
  KTC_12380 [BBH86487.1]
GH113
  KTC_40430 [BBH89292.1]
GH123
  KTC_42850 [BBH89534.1]
GH125
  KTC_07540 [BBH86003.1]
GH127
  KTC_03970 [BBH85646.1]
GH130
  KTC_09130 [BBH86162.1]
GH133
  KTC_34610 [BBH88710.1]
GH154
  KTC_42490 [BBH89498.1]
GH171
  KTC_20970 (YbbC) [BBH87346.1]
GH172
  KTC_10280 [BBH86277.1]
GH176
  KTC_47500 [BBH89999.1]
GHnc
  KTC_30750 [BBH88324.1]
GT1
  KTC_25040 [BBH87753.1]
  KTC_22950 (fragment) [BBH87544.1]
  KTC_63640 [BBH91613.1]
  KTC_22940 (fragment) [BBH87543.1]
  KTC_00780 [BBH85327.1]
  KTC_63600 [BBH91609.1]
  KTC_07800 [BBH86029.1]
GT2
  KTC_32290 [BBH88478.1]
  KTC_31800 [BBH88429.1]
  KTC_07190 [BBH85968.1]
  KTC_04440 [BBH85693.1]
  KTC_39860 [BBH89235.1]
  KTC_58910 (DmT) [BBH91140.1]
  KTC_47890 (fragment) [BBH90038.1]
  KTC_47880 [BBH90037.1]
  KTC_14250 [BBH86674.1]
  KTC_41010 [BBH89350.1]
  KTC_55710 [BBH90820.1]
  KTC_55870 [BBH90836.1]
  KTC_40420 [BBH89291.1]
  KTC_26920 [BBH87941.1]
GT4
  KTC_33700 [BBH88619.1]
  KTC_33670 [BBH88616.1]
  KTC_47910 [BBH90040.1]
  KTC_33680 [BBH88617.1]
  KTC_55260 [BBH90775.1]
  KTC_54300 [BBH90679.1]
  KTC_11430 [BBH86392.1]
  KTC_01130 (fragment) [BBH85362.1]
  KTC_01120 (fragment) [BBH85361.1]
  KTC_42380 [BBH89487.1]
  KTC_34810 [BBH88730.1]
  KTC_13260 [BBH86575.1]
  KTC_30150 [BBH88264.1]
  KTC_33710 [BBH88620.1]
  KTC_57480 [BBH90997.1]
  KTC_51280 [BBH90377.1]
  KTC_31810 [BBH88430.1]
  KTC_41930 [BBH89442.1]
  KTC_47900 (fragment) [BBH90039.1]
  KTC_37180 [BBH88967.1]
  KTC_55250 [BBH90774.1]
  KTC_03330 [BBH85582.1]
  KTC_57300 [BBH90979.1]
  KTC_57500 [BBH90999.1]
  KTC_04980 [BBH85747.1]
  KTC_31790 [BBH88428.1]
  KTC_54310 [BBH90680.1]
  KTC_42100 [BBH89459.1]
  KTC_55240 [BBH90773.1]
GT5
  KTC_60600 (GlgA) [BBH91309.1]
GT9
  KTC_54280 [BBH90677.1]
  KTC_04420 [BBH85691.1]
  KTC_36770 [BBH88926.1]
  KTC_54290 [BBH90678.1]
  KTC_36820 [BBH88931.1]
  KTC_36800 [BBH88929.1]
  KTC_04470 [BBH85696.1]
  KTC_36780 [BBH88927.1]
GT20
  KTC_47480 [BBH89997.1]
GT26
  KTC_52940 [BBH90543.1]
GT28
  KTC_51590 [BBH90408.1]
  KTC_39140 [BBH89163.1]
GT35
  KTC_34080 [BBH88657.1]
GT51
  KTC_53710 [BBH90620.1]
  KTC_09340 [BBH86183.1]
  KTC_47230 [BBH89972.1]
  KTC_46300 [BBH89879.1]
  KTC_47220 [BBH89971.1]
GT119
  KTC_51580 [BBH90407.1]
  KTC_36390 [BBH88888.1]
  KTC_36380 [BBH88887.1]
GT121
  KTC_32730 [BBH88522.1]
  KTC_33130 [BBH88562.1]
GTnc
  KTC_54320 [BBH90681.1]
  KTC_04460 [BBH85695.1]
  KTC_50900 [BBH90339.1]
  KTC_43170 [BBH89566.1]
  KTC_30340 [BBH88283.1]
CE4
  KTC_61680 [BBH91417.1]
  KTC_09960 [BBH86245.1]
CE9
  KTC_37350 [BBH88984.1]
CE14
  KTC_19880 [BBH87237.1]
  KTC_01810 [BBH85430.1]
  KTC_62080 [BBH91457.1]
  KTC_33230 [BBH88572.1]
  KTC_11040 (fragment) [BBH86353.1]
  KTC_52900 [BBH90539.1]
AA10
  KTC_16340 [BBH86883.1]
AA10+CBM2
  KTC_24020 (CpbD) [BBH87651.1]
CBM2+GH6
  KTC_24110 [BBH87660.1]
CBM3+CBM3
  KTC_07460 [BBH85995.1]
CBM3+GH18
  KTC_37330 [BBH88982.1]
CBM5+GH18
  KTC_02670 [BBH85516.1]
CBM16+GH18
  KTC_09850 [BBH86234.1]
CBM48+GH13
  KTC_62440 (GlgB) [BBH91493.1]
CBM50
  KTC_44200 [BBH89669.1]
  KTC_62510 [BBH91500.1]
  KTC_15720 [BBH86821.1]
CBM50+GH23
  KTC_32710 [BBH88520.1]
CBM57
  KTC_28360 [BBH88085.1]